Transport, Outer Membrane Porin in Zunongwangia profunda SM A87 SMA 87
Subsystem of EMBL GEMs Zunongwangia profunda SM A87 SMA 87, a genome-scale metabolic model of Zunongwangia profunda SM A87 SMA 87. It holds 61 reactions and 3 genes.
The model file names no subsystems; reactions are grouped by the subsystem or pathway that their identifiers have in BiGG, VMH, KEGG or MetaCyc, so a group may be only a fragment of its pathway.

1. 4-hydroxy-benzyl alcohol transport via diffusion (extracellular to periplasm)
   4-Hydroxy-benzyl alcohol [extracellular space] ⇌ 4-Hydroxy-benzyl alcohol [periplasm]
   Genes: WP_013069783.1 or WP_013073889.1

2. Acetate transport via diffusion (extracellular to periplasm)
   Acetate [extracellular space] ⇌ Acetate [periplasm]
   Genes: WP_013069783.1 or WP_013073889.1

3. L-asparagine transport via diffusion (extracellular to periplasm)
   L-Asparagine [extracellular space] ⇌ L-Asparagine [periplasm]

4. Arsenite transport via diffusion (extracellular to periplasm)
   Arsenite [extracellular space] ⇌ Arsenite [periplasm]

5. Butyrate transport via diffusion (extracellular to periplasm)
   Butyrate (n-C4:0) [extracellular space] ⇌ Butyrate (n-C4:0) [periplasm]
   Genes: WP_013069783.1 or WP_013073889.1

6. Calcium (Ca+2) transport via diffusion (extracellular to periplasm), EC 3.6.3.8
   Calcium [extracellular space] ⇌ Calcium [periplasm]
   Genes: WP_013069783.1 or WP_013073889.1

7. Cadmium (Cd+2) transport via diffusion (extracellular to periplasm)
   Cadmium [extracellular space] ⇌ Cadmium [periplasm]
   Genes: WP_013069783.1 or WP_013073889.1

8. L-Cysteinylglycine transport via diffusion (extracellular to periplasm)
   Cys-Gly [extracellular space] ⇌ Cys-Gly [periplasm]

9. Choline transport via diffusion (extracellular to periplasm)
   Choline [extracellular space] ⇌ Choline [periplasm]

10. Chloride (Cl-1) transport via diffusion (extracellular to periplasm)
   Chloride [extracellular space] ⇌ Chloride [periplasm]
   Genes: WP_013069783.1 or WP_013073889.1

11. CO2 transport via diffusion (extracellular to periplasm)
   CO2 [extracellular space] ⇌ CO2 [periplasm]
   Genes: WP_013069783.1 or WP_013073889.1

12. Cobalt (Co+2) transport via diffusion (extracellular to periplasm)
   Co2+ [extracellular space] ⇌ Co2+ [periplasm]
   Genes: WP_013069783.1 or WP_013073889.1

13. Copper (Cu+2) transport via diffusion (extracellular to periplasm)
   Cu2+ [extracellular space] ⇌ Cu2+ [periplasm]
   Genes: WP_013069783.1 or WP_013073889.1

14. Copper (Cu+1) transport via diffusion (extracellular to periplasm)
   Cu+ [extracellular space] ⇌ Cu+ [periplasm]
   Genes: WP_013069783.1 or WP_013073889.1

15. L-cysteine transport via diffusion (extracellular to periplasm)
   L-Cysteine [extracellular space] ⇌ L-Cysteine [periplasm]

16. Ethanol transport via diffusion (extracellular to periplasm)
   Ethanol [extracellular space] ⇌ Ethanol [periplasm]
   Genes: WP_013069783.1 or WP_013073889.1

17. Iron (II) transport via diffusion (extracellular to periplasm)
   Fe2+ [extracellular space] ⇌ Fe2+ [periplasm]
   Genes: WP_013069783.1 or WP_013073889.1

18. Iron (III) transport via diffusion (extracellular to periplasm)
   Fe3+ [extracellular space] ⇌ Fe3+ [periplasm]
   Genes: WP_013069783.1 or WP_013073889.1

19. Formate transport via diffusion (extracellular to periplasm)
   Formate [extracellular space] ⇌ Formate [periplasm]
   Genes: WP_013069783.1 or WP_013073889.1

20. D-fructose transport via diffusion (extracellular to periplasm)
   D-Fructose [extracellular space] ⇌ D-Fructose [periplasm]

21. L-fucose transport via diffusion (extracellular to periplasm)
   L-Fucose [extracellular space] ⇌ L-Fucose [periplasm]

22. Glycero-3-phosphoethanolamine transport via diffusion (extracellular to periplasm)
   Sn-Glycero-3-phosphoethanolamine [extracellular space] ⇌ Sn-Glycero-3-phosphoethanolamine [periplasm]

23. Glycerophoglycerol transport via diffusion (extracellular to periplasm)
   Glycerophosphoglycerol [extracellular space] ⇌ Glycerophosphoglycerol [periplasm]

24. L-galactonate transport via diffusion (extracellular to periplasm)
   L-Galactonate [extracellular space] ⇌ L-Galactonate [periplasm]

25. D-glucuronat transport via diffusion (extracellular to periplasm)
   D-Glucuronate [extracellular space] ⇌ D-Glucuronate [periplasm]
   Genes: WP_013069783.1 or WP_013073889.1

26. L-glutamine transport via diffusion (extracellular to periplasm)
   L-Glutamine [extracellular space] ⇌ L-Glutamine [periplasm]

27. Glycerol-3-phosphate transport via diffusion (extracellular to periplasm)
   Glycerol 3-phosphate [extracellular space] ⇌ Glycerol 3-phosphate [periplasm]

28. Glycerol transport via diffusion (extracellular to periplasm)
   Glycerol [extracellular space] ⇌ Glycerol [periplasm]
   Genes: WP_013069783.1 or WP_013073889.1

29. Glutathione transport via diffusion (extracellular to periplasm)
   Reduced glutathione [extracellular space] ⇌ Reduced glutathione [periplasm]

30. H2O transport via diffusion (extracellular to periplasm)
   H2O [extracellular space] ⇌ H2O [periplasm]
   Genes: WP_013069783.1 or WP_013073287.1 or WP_013073889.1 (can also be spontaneous)

31. Hydrogen transport via diffusion (extracellular to periplasm)
   H2 [extracellular space] ⇌ H2 [periplasm]
   Genes: WP_013069783.1 or WP_013073889.1

32. Proton transport via diffusion (extracellular to periplasm)
   H+ [extracellular space] ⇌ H+ [periplasm]
   Genes: WP_013069783.1 or WP_013073889.1

33. Hypoxanthine transport via diffusion (extracellular to periplasm)
   Hypoxanthine [extracellular space] ⇌ Hypoxanthine [periplasm]
   Genes: WP_013069783.1 or WP_013073889.1

34. L-isoleucine transport via diffusion (extracellular to periplasm)
   L-Isoleucine [extracellular space] ⇌ L-Isoleucine [periplasm]
   Genes: WP_013069783.1 or WP_013073889.1

35. Inositol transport via diffusion (extracellular to periplasm)
   Myo-Inositol [extracellular space] ⇌ Myo-Inositol [periplasm]

36. Potassium transport via diffusion (extracellular to periplasm)
   Potassium [extracellular space] ⇌ Potassium [periplasm]
   Genes: WP_013069783.1 or WP_013073889.1

37. L-alanyl-D-glutamate transport via diffusion (extracellular to periplasm)
   L-alanine-D-glutamate [extracellular space] ⇌ L-alanine-D-glutamate [periplasm]

38. L-leucine transport via diffusion (extracellular to periplasm)
   L-Leucine [extracellular space] ⇌ L-Leucine [periplasm]
   Genes: WP_013069783.1 or WP_013073889.1

39. L-lysine transport via diffusion (extracellular to periplasm)
   L-Lysine [extracellular space] ⇌ L-Lysine [periplasm]
   Genes: WP_013069783.1 or WP_013073889.1

40. Methanol transport via diffusion (extracellular to periplasm)
   Methanol [extracellular space] ⇌ Methanol [periplasm]
   Genes: WP_013069783.1 or WP_013073889.1

41. Magnesium (Mg+2) transport via diffusion (extracellular to periplasm)
   Magnesium [extracellular space] ⇌ Magnesium [periplasm]
   Genes: WP_013069783.1 or WP_013073889.1

42. Manganese (Mn+2) transport via diffusion (extracellular to periplasm)
   Mn2+ [extracellular space] ⇌ Mn2+ [periplasm]
   Genes: WP_013069783.1 or WP_013073889.1

43. Sodium transport via diffusion (extracellular to periplasm)
   Sodium [extracellular space] ⇌ Sodium [periplasm]
   Genes: WP_013069783.1 or WP_013073889.1

44. Ammonia transport via diffusion (extracellular to periplasm)
   Ammonium [extracellular space] ⇌ Ammonium [periplasm]
   Genes: WP_013069783.1 or WP_013073889.1 (can also be spontaneous)

45. Nickel transport via diffusion (extracellular to periplasm)
   Nickel [extracellular space] ⇌ Nickel [periplasm]
   Genes: WP_013069783.1 or WP_013073889.1

46. NMN transport via diffusion (extracellular to periplasm)
   NMN [extracellular space] ⇌ NMN [periplasm]

47. Nitrite transport via diffusion (extracellular to periplasm)
   Nitrite [extracellular space] ⇌ Nitrite [periplasm]
   Genes: WP_013069783.1 or WP_013073889.1

48. Nitrate transport via diffusion (extracellular to periplasm)
   Nitrate [extracellular space] ⇌ Nitrate [periplasm]
   Genes: WP_013069783.1 or WP_013073889.1

49. Phosphate transport via diffusion (extracellular to periplasm)
   Phosphate [extracellular space] ⇌ Phosphate [periplasm]
   Genes: WP_013069783.1 or WP_013073889.1

50. Propionate transport via diffusion
   Propionate (n-C3:0) [extracellular space] ⇌ Propionate (n-C3:0) [periplasm]
   Genes: WP_013069783.1 or WP_013073889.1

51. L-Prolinylglycine transport via diffusion (extracellular to periplasm)
   L-Prolinylglycine [extracellular space] ⇌ L-Prolinylglycine [periplasm]

52. Pyruvate transport via diffusion (extracellular to periplasm)
   Pyruvate [extracellular space] ⇌ Pyruvate [periplasm]
   Genes: WP_013069783.1 or WP_013073889.1

53. Sulfate transport via diffusion (extracellular to periplasm)
   Sulfate [extracellular space] ⇌ Sulfate [periplasm]
   Genes: WP_013069783.1 or WP_013073889.1

54. D-tartrate transport via diffusion (extracellular to periplasm)
   D-tartrate [extracellular space] ⇌ D-tartrate [periplasm]

55. Taurine transport via diffusion (extracellular to periplasm)
   Taurine [extracellular space] ⇌ Taurine [periplasm]
   Genes: WP_013069783.1 or WP_013073889.1

56. Trehalose transport via diffusion (extracellular to periplasm)
   Trehalose [extracellular space] ⇌ Trehalose [periplasm]

57. Thiosulfate transport via diffusion (extracellular to periplasm)
   Thiosulfate [extracellular space] ⇌ Thiosulfate [periplasm]
   Genes: WP_013069783.1 or WP_013073889.1

58. L-valine transport via diffusion (extracellular to periplasm)
   L-Valine [extracellular space] ⇌ L-Valine [periplasm]
   Genes: WP_013069783.1 or WP_013073889.1

59. D-xylose transport via diffusion (extracellular to periplasm)
   D-Xylose [extracellular space] ⇌ D-Xylose [periplasm]

60. L-xylulose transport via diffusion (extracellular to periplasm)
   L-Xylulose [extracellular space] ⇌ L-Xylulose [periplasm]

61. Zinc (Zn+2) transport via diffusion (extracellular to periplasm)
   Zinc [extracellular space] ⇌ Zinc [periplasm]
   Genes: WP_013069783.1 or WP_013073889.1